Lipoprotein biosynthesis (N-acyl transfer) in Chromobacterium sinusclupearum

Class: Protein modification. Proteins placed by automatic annotation (unreviewed entries).

Member: apolipoprotein N-acyltransferase (EC 2.3.1.269). Genes: lnt (C2134_03535, A0A2K4MSR6)
  N-terminal S-1,2-diacyl-sn-glyceryl-L-cysteinyl-[lipoprotein] + a glycerophospholipid = N-acyl-S-1,2-diacyl-sn-glyceryl-L-cysteinyl-[lipoprotein] + a 2-acyl-sn-glycero-3-phospholipid + H(+) [RHEA:48228]
